Riboflavin biosynthesis in Streptomyces niveus

Class: Cofactor biosynthesis. Proteins placed by automatic annotation (unreviewed entries).

Sub-pathway: 2-hydroxy-3-oxobutyl phosphate from D-ribulose 5-phosphate
Step 1 of 1: 3,4-dihydroxy-2-butanone-4-phosphate synthase (EC 4.1.99.12); GTP cyclohydrolase II (EC 3.5.4.25). Genes: ribBA (BBN63_29555, A0A1U9QZN9)
  D-ribulose 5-phosphate = (2S)-2-hydroxy-3-oxobutyl phosphate + formate + H(+) [RHEA:18457]
  GTP + 4 H2O = 2,5-diamino-6-hydroxy-4-(5-phosphoribosylamino)-pyrimidine + formate + 2 phosphate + 3 H(+) [RHEA:23704]

Sub-pathway: riboflavin from 2-hydroxy-3-oxobutyl phosphate and 5-amino-6-(D-ribitylamino)uracil
Step 1 of 2: 6,7-dimethyl-8-ribityllumazine synthase (EC 2.5.1.78). Genes: ribH (BBN63_29560, A0A1U9R0G1)
  (2S)-2-hydroxy-3-oxobutyl phosphate + 5-amino-6-(D-ribitylamino)uracil = 6,7-dimethyl-8-(1-D-ribityl)lumazine + phosphate + 2 H2O + H(+) [RHEA:26152]
